# Tp57577_TGAC_v2_gene4084 targets

Organism: Trifolium pratense
Source: PlantRegMap
Method: promoter scan with the factor's binding motif, no further support

Genes with the motif in their promoter (713):
Tp57577_TGAC_v2_gene10037, Tp57577_TGAC_v2_gene10052, Tp57577_TGAC_v2_gene10101, Tp57577_TGAC_v2_gene10111, Tp57577_TGAC_v2_gene10217, Tp57577_TGAC_v2_gene10228, Tp57577_TGAC_v2_gene10330, Tp57577_TGAC_v2_gene10337, Tp57577_TGAC_v2_gene10444, Tp57577_TGAC_v2_gene10517, Tp57577_TGAC_v2_gene10562, Tp57577_TGAC_v2_gene10592, Tp57577_TGAC_v2_gene10664, Tp57577_TGAC_v2_gene10708, Tp57577_TGAC_v2_gene10763, Tp57577_TGAC_v2_gene10792, Tp57577_TGAC_v2_gene10821, Tp57577_TGAC_v2_gene10824, Tp57577_TGAC_v2_gene10968, Tp57577_TGAC_v2_gene10973, Tp57577_TGAC_v2_gene11008, Tp57577_TGAC_v2_gene11057, Tp57577_TGAC_v2_gene11065, Tp57577_TGAC_v2_gene11140, Tp57577_TGAC_v2_gene11208,
Tp57577_TGAC_v2_gene1123, Tp57577_TGAC_v2_gene11238, Tp57577_TGAC_v2_gene11348, Tp57577_TGAC_v2_gene11476, Tp57577_TGAC_v2_gene11561, Tp57577_TGAC_v2_gene11619, Tp57577_TGAC_v2_gene11629, Tp57577_TGAC_v2_gene11642, Tp57577_TGAC_v2_gene11683, Tp57577_TGAC_v2_gene11747, Tp57577_TGAC_v2_gene11799, Tp57577_TGAC_v2_gene11847, Tp57577_TGAC_v2_gene11920, Tp57577_TGAC_v2_gene11965, Tp57577_TGAC_v2_gene12071, Tp57577_TGAC_v2_gene12237, Tp57577_TGAC_v2_gene12264, Tp57577_TGAC_v2_gene1236, Tp57577_TGAC_v2_gene12361, Tp57577_TGAC_v2_gene12388, Tp57577_TGAC_v2_gene12439, Tp57577_TGAC_v2_gene12499, Tp57577_TGAC_v2_gene12554, Tp57577_TGAC_v2_gene12557, Tp57577_TGAC_v2_gene12682,
Tp57577_TGAC_v2_gene1272, Tp57577_TGAC_v2_gene12875, Tp57577_TGAC_v2_gene12985, Tp57577_TGAC_v2_gene13019, Tp57577_TGAC_v2_gene13025, Tp57577_TGAC_v2_gene13028, Tp57577_TGAC_v2_gene13187, Tp57577_TGAC_v2_gene13244, Tp57577_TGAC_v2_gene13256, Tp57577_TGAC_v2_gene13292, Tp57577_TGAC_v2_gene13466, Tp57577_TGAC_v2_gene13478, Tp57577_TGAC_v2_gene13502, Tp57577_TGAC_v2_gene13817, Tp57577_TGAC_v2_gene1384, Tp57577_TGAC_v2_gene13853, Tp57577_TGAC_v2_gene13876, Tp57577_TGAC_v2_gene13913, Tp57577_TGAC_v2_gene14036, Tp57577_TGAC_v2_gene14075, Tp57577_TGAC_v2_gene14192, Tp57577_TGAC_v2_gene14274, Tp57577_TGAC_v2_gene14423, Tp57577_TGAC_v2_gene14431, Tp57577_TGAC_v2_gene14563,
Tp57577_TGAC_v2_gene14588, Tp57577_TGAC_v2_gene14594, Tp57577_TGAC_v2_gene14674, Tp57577_TGAC_v2_gene14826, Tp57577_TGAC_v2_gene14841, Tp57577_TGAC_v2_gene14846, Tp57577_TGAC_v2_gene14858, Tp57577_TGAC_v2_gene14867, Tp57577_TGAC_v2_gene14899, Tp57577_TGAC_v2_gene1490, Tp57577_TGAC_v2_gene14983, Tp57577_TGAC_v2_gene1501, Tp57577_TGAC_v2_gene15057, Tp57577_TGAC_v2_gene15112, Tp57577_TGAC_v2_gene15166, Tp57577_TGAC_v2_gene15244, Tp57577_TGAC_v2_gene15266, Tp57577_TGAC_v2_gene15316, Tp57577_TGAC_v2_gene15346, Tp57577_TGAC_v2_gene15357, Tp57577_TGAC_v2_gene15437, Tp57577_TGAC_v2_gene1548, Tp57577_TGAC_v2_gene15510, Tp57577_TGAC_v2_gene15675, Tp57577_TGAC_v2_gene15777,
Tp57577_TGAC_v2_gene15812, Tp57577_TGAC_v2_gene15885, Tp57577_TGAC_v2_gene15914, Tp57577_TGAC_v2_gene15956, Tp57577_TGAC_v2_gene15978, Tp57577_TGAC_v2_gene16056, Tp57577_TGAC_v2_gene1606, Tp57577_TGAC_v2_gene161, Tp57577_TGAC_v2_gene16158, Tp57577_TGAC_v2_gene16211, Tp57577_TGAC_v2_gene16233, Tp57577_TGAC_v2_gene16433, Tp57577_TGAC_v2_gene16447, Tp57577_TGAC_v2_gene16493, Tp57577_TGAC_v2_gene16511, Tp57577_TGAC_v2_gene16543, Tp57577_TGAC_v2_gene16572, Tp57577_TGAC_v2_gene166, Tp57577_TGAC_v2_gene16624, Tp57577_TGAC_v2_gene16654, Tp57577_TGAC_v2_gene16758, Tp57577_TGAC_v2_gene16870, Tp57577_TGAC_v2_gene16886, Tp57577_TGAC_v2_gene16894, Tp57577_TGAC_v2_gene1694,
Tp57577_TGAC_v2_gene1701, Tp57577_TGAC_v2_gene1713, Tp57577_TGAC_v2_gene17135, Tp57577_TGAC_v2_gene1715, Tp57577_TGAC_v2_gene17170, Tp57577_TGAC_v2_gene17340, Tp57577_TGAC_v2_gene17365, Tp57577_TGAC_v2_gene17487, Tp57577_TGAC_v2_gene17496, Tp57577_TGAC_v2_gene17516, Tp57577_TGAC_v2_gene17553, Tp57577_TGAC_v2_gene17653, Tp57577_TGAC_v2_gene17765, Tp57577_TGAC_v2_gene17873, Tp57577_TGAC_v2_gene17973, Tp57577_TGAC_v2_gene18047, Tp57577_TGAC_v2_gene18077, Tp57577_TGAC_v2_gene1811, Tp57577_TGAC_v2_gene18407, Tp57577_TGAC_v2_gene18539, Tp57577_TGAC_v2_gene18694, Tp57577_TGAC_v2_gene18712, Tp57577_TGAC_v2_gene18822, Tp57577_TGAC_v2_gene18844, Tp57577_TGAC_v2_gene18912,
Tp57577_TGAC_v2_gene19086, Tp57577_TGAC_v2_gene19102, Tp57577_TGAC_v2_gene1928, Tp57577_TGAC_v2_gene19386, Tp57577_TGAC_v2_gene19401, Tp57577_TGAC_v2_gene19440, Tp57577_TGAC_v2_gene19454, Tp57577_TGAC_v2_gene19466, Tp57577_TGAC_v2_gene19515, Tp57577_TGAC_v2_gene19525, Tp57577_TGAC_v2_gene19532, Tp57577_TGAC_v2_gene19690, Tp57577_TGAC_v2_gene19799, Tp57577_TGAC_v2_gene19816, Tp57577_TGAC_v2_gene19824, Tp57577_TGAC_v2_gene19843, Tp57577_TGAC_v2_gene1989, Tp57577_TGAC_v2_gene1995, Tp57577_TGAC_v2_gene19962, Tp57577_TGAC_v2_gene19987, Tp57577_TGAC_v2_gene20074, Tp57577_TGAC_v2_gene20173, Tp57577_TGAC_v2_gene20185, Tp57577_TGAC_v2_gene20196, Tp57577_TGAC_v2_gene20259,
Tp57577_TGAC_v2_gene20546, Tp57577_TGAC_v2_gene20566, Tp57577_TGAC_v2_gene20730, Tp57577_TGAC_v2_gene20748, Tp57577_TGAC_v2_gene20777, Tp57577_TGAC_v2_gene20886, Tp57577_TGAC_v2_gene20895, Tp57577_TGAC_v2_gene20938, Tp57577_TGAC_v2_gene21048, Tp57577_TGAC_v2_gene21068, Tp57577_TGAC_v2_gene21146, Tp57577_TGAC_v2_gene21190, Tp57577_TGAC_v2_gene21198, Tp57577_TGAC_v2_gene21220, Tp57577_TGAC_v2_gene21234, Tp57577_TGAC_v2_gene213, Tp57577_TGAC_v2_gene21354, Tp57577_TGAC_v2_gene21359, Tp57577_TGAC_v2_gene21467, Tp57577_TGAC_v2_gene21473, Tp57577_TGAC_v2_gene21485, Tp57577_TGAC_v2_gene21522, Tp57577_TGAC_v2_gene21547, Tp57577_TGAC_v2_gene21549, Tp57577_TGAC_v2_gene21551,
Tp57577_TGAC_v2_gene21567, Tp57577_TGAC_v2_gene21596, Tp57577_TGAC_v2_gene21718, Tp57577_TGAC_v2_gene2173, Tp57577_TGAC_v2_gene21742, Tp57577_TGAC_v2_gene21874, Tp57577_TGAC_v2_gene21887, Tp57577_TGAC_v2_gene220, Tp57577_TGAC_v2_gene2201, Tp57577_TGAC_v2_gene22052, Tp57577_TGAC_v2_gene2209, Tp57577_TGAC_v2_gene22133, Tp57577_TGAC_v2_gene22212, Tp57577_TGAC_v2_gene22220, Tp57577_TGAC_v2_gene22259, Tp57577_TGAC_v2_gene22270, Tp57577_TGAC_v2_gene22383, Tp57577_TGAC_v2_gene22387, Tp57577_TGAC_v2_gene22404, Tp57577_TGAC_v2_gene22444, Tp57577_TGAC_v2_gene22536, Tp57577_TGAC_v2_gene22576, Tp57577_TGAC_v2_gene2263, Tp57577_TGAC_v2_gene22651, Tp57577_TGAC_v2_gene22652,
Tp57577_TGAC_v2_gene22665, Tp57577_TGAC_v2_gene22670, Tp57577_TGAC_v2_gene22705, Tp57577_TGAC_v2_gene22718, Tp57577_TGAC_v2_gene22728, Tp57577_TGAC_v2_gene22744, Tp57577_TGAC_v2_gene22754, Tp57577_TGAC_v2_gene22767, Tp57577_TGAC_v2_gene22806, Tp57577_TGAC_v2_gene22842, Tp57577_TGAC_v2_gene22895, Tp57577_TGAC_v2_gene22986, Tp57577_TGAC_v2_gene23056, Tp57577_TGAC_v2_gene23080, Tp57577_TGAC_v2_gene23083, Tp57577_TGAC_v2_gene23225, Tp57577_TGAC_v2_gene23263, Tp57577_TGAC_v2_gene2328, Tp57577_TGAC_v2_gene23351, Tp57577_TGAC_v2_gene23405, Tp57577_TGAC_v2_gene23412, Tp57577_TGAC_v2_gene23421, Tp57577_TGAC_v2_gene23465, Tp57577_TGAC_v2_gene23609, Tp57577_TGAC_v2_gene23777,
Tp57577_TGAC_v2_gene23794, Tp57577_TGAC_v2_gene2390, Tp57577_TGAC_v2_gene23904, Tp57577_TGAC_v2_gene24051, Tp57577_TGAC_v2_gene24104, Tp57577_TGAC_v2_gene24233, Tp57577_TGAC_v2_gene24240, Tp57577_TGAC_v2_gene24268, Tp57577_TGAC_v2_gene24353, Tp57577_TGAC_v2_gene24586, Tp57577_TGAC_v2_gene24657, Tp57577_TGAC_v2_gene24677, Tp57577_TGAC_v2_gene24710, Tp57577_TGAC_v2_gene24726, Tp57577_TGAC_v2_gene24742, Tp57577_TGAC_v2_gene24768, Tp57577_TGAC_v2_gene24770, Tp57577_TGAC_v2_gene24825, Tp57577_TGAC_v2_gene24931, Tp57577_TGAC_v2_gene24936, Tp57577_TGAC_v2_gene25093, Tp57577_TGAC_v2_gene25116, Tp57577_TGAC_v2_gene25141, Tp57577_TGAC_v2_gene25208, Tp57577_TGAC_v2_gene25252,
Tp57577_TGAC_v2_gene25352, Tp57577_TGAC_v2_gene25393, Tp57577_TGAC_v2_gene25408, Tp57577_TGAC_v2_gene25471, Tp57577_TGAC_v2_gene25489, Tp57577_TGAC_v2_gene25610, Tp57577_TGAC_v2_gene25688, Tp57577_TGAC_v2_gene25756, Tp57577_TGAC_v2_gene25826, Tp57577_TGAC_v2_gene25828, Tp57577_TGAC_v2_gene25884, Tp57577_TGAC_v2_gene25982, Tp57577_TGAC_v2_gene25988, Tp57577_TGAC_v2_gene26095, Tp57577_TGAC_v2_gene26100, Tp57577_TGAC_v2_gene2613, Tp57577_TGAC_v2_gene26151, Tp57577_TGAC_v2_gene26200, Tp57577_TGAC_v2_gene26313, Tp57577_TGAC_v2_gene26350, Tp57577_TGAC_v2_gene26364, Tp57577_TGAC_v2_gene26404, Tp57577_TGAC_v2_gene26619, Tp57577_TGAC_v2_gene26762, Tp57577_TGAC_v2_gene26951,
Tp57577_TGAC_v2_gene26976, Tp57577_TGAC_v2_gene2699, Tp57577_TGAC_v2_gene27119, Tp57577_TGAC_v2_gene27138, Tp57577_TGAC_v2_gene27147, Tp57577_TGAC_v2_gene27162, Tp57577_TGAC_v2_gene27173, Tp57577_TGAC_v2_gene27189, Tp57577_TGAC_v2_gene27241, Tp57577_TGAC_v2_gene27257, Tp57577_TGAC_v2_gene27271, Tp57577_TGAC_v2_gene27370, Tp57577_TGAC_v2_gene27386, Tp57577_TGAC_v2_gene27409, Tp57577_TGAC_v2_gene27418, Tp57577_TGAC_v2_gene27478, Tp57577_TGAC_v2_gene27480, Tp57577_TGAC_v2_gene27500, Tp57577_TGAC_v2_gene27571, Tp57577_TGAC_v2_gene27595, Tp57577_TGAC_v2_gene27711, Tp57577_TGAC_v2_gene2773, Tp57577_TGAC_v2_gene27769, Tp57577_TGAC_v2_gene27773, Tp57577_TGAC_v2_gene27793,
Tp57577_TGAC_v2_gene27818, Tp57577_TGAC_v2_gene27838, Tp57577_TGAC_v2_gene27881, Tp57577_TGAC_v2_gene27920, Tp57577_TGAC_v2_gene27966, Tp57577_TGAC_v2_gene27975, Tp57577_TGAC_v2_gene2810, Tp57577_TGAC_v2_gene28139, Tp57577_TGAC_v2_gene28145, Tp57577_TGAC_v2_gene28261, Tp57577_TGAC_v2_gene28356, Tp57577_TGAC_v2_gene28388, Tp57577_TGAC_v2_gene28405, Tp57577_TGAC_v2_gene28428, Tp57577_TGAC_v2_gene28483, Tp57577_TGAC_v2_gene28500, Tp57577_TGAC_v2_gene28502, Tp57577_TGAC_v2_gene28583, Tp57577_TGAC_v2_gene28612, Tp57577_TGAC_v2_gene28649, Tp57577_TGAC_v2_gene28668, Tp57577_TGAC_v2_gene28717, Tp57577_TGAC_v2_gene28734, Tp57577_TGAC_v2_gene28755, Tp57577_TGAC_v2_gene28791,
Tp57577_TGAC_v2_gene28909, Tp57577_TGAC_v2_gene28943, Tp57577_TGAC_v2_gene29012, Tp57577_TGAC_v2_gene29030, Tp57577_TGAC_v2_gene29157, Tp57577_TGAC_v2_gene29181, Tp57577_TGAC_v2_gene29301, Tp57577_TGAC_v2_gene29315, Tp57577_TGAC_v2_gene29337, Tp57577_TGAC_v2_gene29465, Tp57577_TGAC_v2_gene29470, Tp57577_TGAC_v2_gene29658, Tp57577_TGAC_v2_gene29697, Tp57577_TGAC_v2_gene29698, Tp57577_TGAC_v2_gene29721, Tp57577_TGAC_v2_gene29748, Tp57577_TGAC_v2_gene29803, Tp57577_TGAC_v2_gene29823, Tp57577_TGAC_v2_gene29837, Tp57577_TGAC_v2_gene29842, Tp57577_TGAC_v2_gene29885, Tp57577_TGAC_v2_gene29891, Tp57577_TGAC_v2_gene29931, Tp57577_TGAC_v2_gene300, Tp57577_TGAC_v2_gene30010,
Tp57577_TGAC_v2_gene30060, Tp57577_TGAC_v2_gene30089, Tp57577_TGAC_v2_gene30251, Tp57577_TGAC_v2_gene30317, Tp57577_TGAC_v2_gene30388, Tp57577_TGAC_v2_gene30437, Tp57577_TGAC_v2_gene30450, Tp57577_TGAC_v2_gene30602, Tp57577_TGAC_v2_gene30619, Tp57577_TGAC_v2_gene30692, Tp57577_TGAC_v2_gene30701, Tp57577_TGAC_v2_gene30783, Tp57577_TGAC_v2_gene31014, Tp57577_TGAC_v2_gene31050, Tp57577_TGAC_v2_gene31069, Tp57577_TGAC_v2_gene31251, Tp57577_TGAC_v2_gene31298, Tp57577_TGAC_v2_gene31461, Tp57577_TGAC_v2_gene31518, Tp57577_TGAC_v2_gene31537, Tp57577_TGAC_v2_gene31564, Tp57577_TGAC_v2_gene31577, Tp57577_TGAC_v2_gene31601, Tp57577_TGAC_v2_gene31658, Tp57577_TGAC_v2_gene31769,
Tp57577_TGAC_v2_gene31776, Tp57577_TGAC_v2_gene31846, Tp57577_TGAC_v2_gene3191, Tp57577_TGAC_v2_gene31914, Tp57577_TGAC_v2_gene31927, Tp57577_TGAC_v2_gene31961, Tp57577_TGAC_v2_gene31974, Tp57577_TGAC_v2_gene32052, Tp57577_TGAC_v2_gene32070, Tp57577_TGAC_v2_gene32071, Tp57577_TGAC_v2_gene32096, Tp57577_TGAC_v2_gene32137, Tp57577_TGAC_v2_gene32262, Tp57577_TGAC_v2_gene32287, Tp57577_TGAC_v2_gene32313, Tp57577_TGAC_v2_gene32355, Tp57577_TGAC_v2_gene32371, Tp57577_TGAC_v2_gene32380, Tp57577_TGAC_v2_gene32511, Tp57577_TGAC_v2_gene32525, Tp57577_TGAC_v2_gene3255, Tp57577_TGAC_v2_gene326, Tp57577_TGAC_v2_gene32661, Tp57577_TGAC_v2_gene32685, Tp57577_TGAC_v2_gene32736,
Tp57577_TGAC_v2_gene3277, Tp57577_TGAC_v2_gene32931, Tp57577_TGAC_v2_gene32964, Tp57577_TGAC_v2_gene33111, Tp57577_TGAC_v2_gene33129, Tp57577_TGAC_v2_gene33170, Tp57577_TGAC_v2_gene3325, Tp57577_TGAC_v2_gene3332, Tp57577_TGAC_v2_gene33615, Tp57577_TGAC_v2_gene33616, Tp57577_TGAC_v2_gene33734, Tp57577_TGAC_v2_gene33743, Tp57577_TGAC_v2_gene33763, Tp57577_TGAC_v2_gene33773, Tp57577_TGAC_v2_gene33893, Tp57577_TGAC_v2_gene33957, Tp57577_TGAC_v2_gene33964, Tp57577_TGAC_v2_gene3408, Tp57577_TGAC_v2_gene34099, Tp57577_TGAC_v2_gene34124, Tp57577_TGAC_v2_gene34171, Tp57577_TGAC_v2_gene34206, Tp57577_TGAC_v2_gene34229, Tp57577_TGAC_v2_gene34230, Tp57577_TGAC_v2_gene34233,
Tp57577_TGAC_v2_gene34293, Tp57577_TGAC_v2_gene34296, Tp57577_TGAC_v2_gene34336, Tp57577_TGAC_v2_gene34498, Tp57577_TGAC_v2_gene34562, Tp57577_TGAC_v2_gene34615, Tp57577_TGAC_v2_gene3462, Tp57577_TGAC_v2_gene3468, Tp57577_TGAC_v2_gene34698, Tp57577_TGAC_v2_gene34809, Tp57577_TGAC_v2_gene34867, Tp57577_TGAC_v2_gene34900, Tp57577_TGAC_v2_gene34945, Tp57577_TGAC_v2_gene3508, Tp57577_TGAC_v2_gene35095, Tp57577_TGAC_v2_gene35125, Tp57577_TGAC_v2_gene3515, Tp57577_TGAC_v2_gene35168, Tp57577_TGAC_v2_gene35229, Tp57577_TGAC_v2_gene35235, Tp57577_TGAC_v2_gene35275, Tp57577_TGAC_v2_gene35353, Tp57577_TGAC_v2_gene35362, Tp57577_TGAC_v2_gene35376, Tp57577_TGAC_v2_gene35446,
Tp57577_TGAC_v2_gene35550, Tp57577_TGAC_v2_gene35665, Tp57577_TGAC_v2_gene35673, Tp57577_TGAC_v2_gene35711, Tp57577_TGAC_v2_gene35772, Tp57577_TGAC_v2_gene35785, Tp57577_TGAC_v2_gene35811, Tp57577_TGAC_v2_gene35839, Tp57577_TGAC_v2_gene35925, Tp57577_TGAC_v2_gene35973, Tp57577_TGAC_v2_gene36148, Tp57577_TGAC_v2_gene3617, Tp57577_TGAC_v2_gene36190, Tp57577_TGAC_v2_gene36256, Tp57577_TGAC_v2_gene36290, Tp57577_TGAC_v2_gene36309, Tp57577_TGAC_v2_gene36315, Tp57577_TGAC_v2_gene36331, Tp57577_TGAC_v2_gene36380, Tp57577_TGAC_v2_gene36402, Tp57577_TGAC_v2_gene36405, Tp57577_TGAC_v2_gene36517, Tp57577_TGAC_v2_gene36524, Tp57577_TGAC_v2_gene36602, Tp57577_TGAC_v2_gene36620,
Tp57577_TGAC_v2_gene36751, Tp57577_TGAC_v2_gene36843, Tp57577_TGAC_v2_gene36908, Tp57577_TGAC_v2_gene36947, Tp57577_TGAC_v2_gene37013, Tp57577_TGAC_v2_gene37052, Tp57577_TGAC_v2_gene37055, Tp57577_TGAC_v2_gene37113, Tp57577_TGAC_v2_gene37191, Tp57577_TGAC_v2_gene37238, Tp57577_TGAC_v2_gene37290, Tp57577_TGAC_v2_gene37333, Tp57577_TGAC_v2_gene37354, Tp57577_TGAC_v2_gene37378, Tp57577_TGAC_v2_gene37404, Tp57577_TGAC_v2_gene37408, Tp57577_TGAC_v2_gene37424, Tp57577_TGAC_v2_gene37492, Tp57577_TGAC_v2_gene37514, Tp57577_TGAC_v2_gene37556, Tp57577_TGAC_v2_gene37576, Tp57577_TGAC_v2_gene37747, Tp57577_TGAC_v2_gene37792, Tp57577_TGAC_v2_gene37847, Tp57577_TGAC_v2_gene37881,
Tp57577_TGAC_v2_gene37890, Tp57577_TGAC_v2_gene37990, Tp57577_TGAC_v2_gene38003, Tp57577_TGAC_v2_gene38046, Tp57577_TGAC_v2_gene3805, Tp57577_TGAC_v2_gene38077, Tp57577_TGAC_v2_gene3810, Tp57577_TGAC_v2_gene38118, Tp57577_TGAC_v2_gene38128, Tp57577_TGAC_v2_gene38187, Tp57577_TGAC_v2_gene38239, Tp57577_TGAC_v2_gene38299, Tp57577_TGAC_v2_gene383, Tp57577_TGAC_v2_gene38338, Tp57577_TGAC_v2_gene38376, Tp57577_TGAC_v2_gene38448, Tp57577_TGAC_v2_gene38452, Tp57577_TGAC_v2_gene38483, Tp57577_TGAC_v2_gene38484, Tp57577_TGAC_v2_gene38669, Tp57577_TGAC_v2_gene38710, Tp57577_TGAC_v2_gene38760, Tp57577_TGAC_v2_gene38763, Tp57577_TGAC_v2_gene38766, Tp57577_TGAC_v2_gene38771,
Tp57577_TGAC_v2_gene39088, Tp57577_TGAC_v2_gene39135, Tp57577_TGAC_v2_gene39137, Tp57577_TGAC_v2_gene39176, Tp57577_TGAC_v2_gene39384, Tp57577_TGAC_v2_gene39497, Tp57577_TGAC_v2_gene39540, Tp57577_TGAC_v2_gene39596, Tp57577_TGAC_v2_gene39636, Tp57577_TGAC_v2_gene39712, Tp57577_TGAC_v2_gene39716, Tp57577_TGAC_v2_gene39783, Tp57577_TGAC_v2_gene39928, Tp57577_TGAC_v2_gene39947, Tp57577_TGAC_v2_gene39999, Tp57577_TGAC_v2_gene40053, Tp57577_TGAC_v2_gene40067, Tp57577_TGAC_v2_gene40073, Tp57577_TGAC_v2_gene40128, Tp57577_TGAC_v2_gene40160, Tp57577_TGAC_v2_gene40257, Tp57577_TGAC_v2_gene4033, Tp57577_TGAC_v2_gene4035, Tp57577_TGAC_v2_gene40397, Tp57577_TGAC_v2_gene4047,
Tp57577_TGAC_v2_gene40488, Tp57577_TGAC_v2_gene40534, Tp57577_TGAC_v2_gene40746, Tp57577_TGAC_v2_gene40795, Tp57577_TGAC_v2_gene40825, Tp57577_TGAC_v2_gene40832, Tp57577_TGAC_v2_gene40855, Tp57577_TGAC_v2_gene4086, Tp57577_TGAC_v2_gene4112, Tp57577_TGAC_v2_gene4117, Tp57577_TGAC_v2_gene418, Tp57577_TGAC_v2_gene4217, Tp57577_TGAC_v2_gene4327, Tp57577_TGAC_v2_gene436, Tp57577_TGAC_v2_gene4410, Tp57577_TGAC_v2_gene4412, Tp57577_TGAC_v2_gene4463, Tp57577_TGAC_v2_gene4484, Tp57577_TGAC_v2_gene4488, Tp57577_TGAC_v2_gene4551, Tp57577_TGAC_v2_gene4560, Tp57577_TGAC_v2_gene4602, Tp57577_TGAC_v2_gene4613, Tp57577_TGAC_v2_gene4636, Tp57577_TGAC_v2_gene4649,
Tp57577_TGAC_v2_gene4689, Tp57577_TGAC_v2_gene4693, Tp57577_TGAC_v2_gene4775, Tp57577_TGAC_v2_gene4803, Tp57577_TGAC_v2_gene4804, Tp57577_TGAC_v2_gene4817, Tp57577_TGAC_v2_gene4893, Tp57577_TGAC_v2_gene4913, Tp57577_TGAC_v2_gene4917, Tp57577_TGAC_v2_gene4940, Tp57577_TGAC_v2_gene5015, Tp57577_TGAC_v2_gene5028, Tp57577_TGAC_v2_gene5137, Tp57577_TGAC_v2_gene5141, Tp57577_TGAC_v2_gene516, Tp57577_TGAC_v2_gene5208, Tp57577_TGAC_v2_gene5485, Tp57577_TGAC_v2_gene5486, Tp57577_TGAC_v2_gene5510, Tp57577_TGAC_v2_gene5557, Tp57577_TGAC_v2_gene5626, Tp57577_TGAC_v2_gene5647, Tp57577_TGAC_v2_gene5655, Tp57577_TGAC_v2_gene5809, Tp57577_TGAC_v2_gene5933,
Tp57577_TGAC_v2_gene6169, Tp57577_TGAC_v2_gene6235, Tp57577_TGAC_v2_gene6307, Tp57577_TGAC_v2_gene6310, Tp57577_TGAC_v2_gene6335, Tp57577_TGAC_v2_gene6372, Tp57577_TGAC_v2_gene6481, Tp57577_TGAC_v2_gene6534, Tp57577_TGAC_v2_gene6606, Tp57577_TGAC_v2_gene666, Tp57577_TGAC_v2_gene6710, Tp57577_TGAC_v2_gene6715, Tp57577_TGAC_v2_gene6738, Tp57577_TGAC_v2_gene6746, Tp57577_TGAC_v2_gene6821, Tp57577_TGAC_v2_gene6851, Tp57577_TGAC_v2_gene6887, Tp57577_TGAC_v2_gene6925, Tp57577_TGAC_v2_gene6986, Tp57577_TGAC_v2_gene7029, Tp57577_TGAC_v2_gene7034, Tp57577_TGAC_v2_gene7049, Tp57577_TGAC_v2_gene7134, Tp57577_TGAC_v2_gene716, Tp57577_TGAC_v2_gene7187,
Tp57577_TGAC_v2_gene7214, Tp57577_TGAC_v2_gene7215, Tp57577_TGAC_v2_gene7271, Tp57577_TGAC_v2_gene7352, Tp57577_TGAC_v2_gene7491, Tp57577_TGAC_v2_gene7540, Tp57577_TGAC_v2_gene7643, Tp57577_TGAC_v2_gene7651, Tp57577_TGAC_v2_gene7660, Tp57577_TGAC_v2_gene7782, Tp57577_TGAC_v2_gene793, Tp57577_TGAC_v2_gene7946, Tp57577_TGAC_v2_gene8011, Tp57577_TGAC_v2_gene8065, Tp57577_TGAC_v2_gene8161, Tp57577_TGAC_v2_gene8204, Tp57577_TGAC_v2_gene8246, Tp57577_TGAC_v2_gene8263, Tp57577_TGAC_v2_gene8307, Tp57577_TGAC_v2_gene8316, Tp57577_TGAC_v2_gene8318, Tp57577_TGAC_v2_gene8336, Tp57577_TGAC_v2_gene8406, Tp57577_TGAC_v2_gene8497, Tp57577_TGAC_v2_gene8610,
Tp57577_TGAC_v2_gene8661, Tp57577_TGAC_v2_gene868, Tp57577_TGAC_v2_gene8759, Tp57577_TGAC_v2_gene8849, Tp57577_TGAC_v2_gene8904, Tp57577_TGAC_v2_gene8953, Tp57577_TGAC_v2_gene8954, Tp57577_TGAC_v2_gene9008, Tp57577_TGAC_v2_gene9098, Tp57577_TGAC_v2_gene924, Tp57577_TGAC_v2_gene9302, Tp57577_TGAC_v2_gene9317, Tp57577_TGAC_v2_gene9365, Tp57577_TGAC_v2_gene9410, Tp57577_TGAC_v2_gene9426, Tp57577_TGAC_v2_gene9463, Tp57577_TGAC_v2_gene9505, Tp57577_TGAC_v2_gene9521, Tp57577_TGAC_v2_gene9554, Tp57577_TGAC_v2_gene9600, Tp57577_TGAC_v2_gene9607, Tp57577_TGAC_v2_gene9614, Tp57577_TGAC_v2_gene9645, Tp57577_TGAC_v2_gene9682, Tp57577_TGAC_v2_gene9697,
Tp57577_TGAC_v2_gene9701, Tp57577_TGAC_v2_gene9708, Tp57577_TGAC_v2_gene9733, Tp57577_TGAC_v2_gene9758, Tp57577_TGAC_v2_gene9763, Tp57577_TGAC_v2_gene9821, Tp57577_TGAC_v2_gene9824, Tp57577_TGAC_v2_gene9838, Tp57577_TGAC_v2_gene9875, Tp57577_TGAC_v2_gene9894, Tp57577_TGAC_v2_gene9947, Tp57577_TGAC_v2_gene9956, Tp57577_TGAC_v2_gene9997
